Organism: Actinacidiphila guanduensis. Proteins placed by automatic annotation (unreviewed entries).

Sub-pathway: UDP from UMP (UMPK route)
Step 1 of 1: UMP kinase (EC 2.7.4.22). Genes: pyrH (SAMN05216259_11666, A0A1H0PJ52)
  UMP + ATP = UDP + ADP [RHEA:24400]

Sub-pathway: CTP from UDP
Step 2 of 2: CTP synthase (glutamine hydrolyzing) (EC 6.3.4.2). Genes: pyrG (SAMN05216259_12177, A0A1H0RCQ7)
  UTP + L-glutamine + ATP + H2O = CTP + L-glutamate + ADP + phosphate + 2 H(+) [RHEA:26426]
  L-glutamine + H2O = L-glutamate + NH4(+) [RHEA:15889]
  UTP + NH4(+) + ATP = CTP + ADP + phosphate + 2 H(+) [RHEA:16597]

Pathway: CTP biosynthesis via de novo pathway (pyrimidine metabolism) in Actinacidiphila guanduensis.
